# DNA damage response > nonhomologous end-joining (NHEJ) repair > DNA ligase (LIG6)

Organism: Manihot esculenta
Source: MapMan bin assignment (MapMan store resource 540)

Genes assigned to this bin (1):
- LOC110604547 (DNA ligase 6)

Identifier: 14.4.5
Parent bin: DNA damage response > nonhomologous end-joining (NHEJ) repair
